FAD biosynthesis in Trinickia soli

Class: Cofactor biosynthesis. Proteins placed by automatic annotation (unreviewed entries).

Sub-pathway: FAD from FMN
Step 1 of 1: FAD synthase (EC 2.7.7.2); riboflavin kinase (EC 2.7.1.26). Genes: C0Z19_26275 (A0A2N7VGH6)
  FMN + ATP + H(+) = FAD + diphosphate [RHEA:17237]
  riboflavin + ATP = FMN + ADP + H(+) [RHEA:14357]
